Pathway: Phenylalanine, tyrosine and tryptophan biosynthesis - Vitis riparia (riverbank grape)
KEGG pathway vri00400
Organism: Vitis riparia (riverbank grape) (Eukaryotes > Plants > Eudicots > Grape family)
Genes are placed on KEGG's reference pathway by orthology. The organism may not use every step.
Class: Metabolism > Amino acid metabolism

[Shikimate pathway, phosphoenolpyruvate + erythrose-4P => chorismate (module M00022, complete in this genome)]
1. Phosphoenolpyruvate + D-Erythrose 4-phosphate => 2-Dehydro-3-deoxy-D-arabino-heptonate 7-phosphate. Phosphoenolpyruvate + D-Erythrose 4-phosphate + H2O <=> 2-Dehydro-3-deoxy-D-arabino-heptonate 7-phosphate + Orthophosphate (R01826, EC 2.5.1.54). Catalysed by 3-deoxy-7-phosphoheptulonate synthase: 117906738, 117918291, 117933733.
2. 2-Dehydro-3-deoxy-D-arabino-heptonate 7-phosphate => 3-Dehydroquinate. 2-Dehydro-3-deoxy-D-arabino-heptonate 7-phosphate <=> 3-Dehydroquinate + Orthophosphate (R03083, EC 4.2.3.4). Catalysed by 3-dehydroquinate synthase: 117912262.
3. 3-Dehydroquinate <=> 3-Dehydroshikimate. 3-Dehydroquinate <=> 3-Dehydroshikimate + H2O (R03084, EC 4.2.1.10). Catalysed by 3-dehydroquinate dehydratase / shikimate dehydrogenase: 117914459, 117930783, 117931041, 117931181.
4. 3-Dehydroshikimate <=> Shikimate. Shikimate + NADP+ <=> 3-Dehydroshikimate + NADPH + H+ (R02413, EC 1.1.1.25). Catalysed by 3-dehydroquinate dehydratase / shikimate dehydrogenase: 117914459, 117930783, 117931041, 117931181.
5. Shikimate => Shikimate 3-phosphate. ATP + Shikimate <=> ADP + Shikimate 3-phosphate (R02412, EC 2.7.1.71). Catalysed by shikimate kinase: 117907973, 117919130.
6. Shikimate 3-phosphate <=> 5-O-(1-Carboxyvinyl)-3-phosphoshikimate. Phosphoenolpyruvate + Shikimate 3-phosphate <=> Orthophosphate + 5-O-(1-Carboxyvinyl)-3-phosphoshikimate (R03460, EC 2.5.1.19). Catalysed by 3-phosphoshikimate 1-carboxyvinyltransferase: 117931902, 117932252.
7. 5-O-(1-Carboxyvinyl)-3-phosphoshikimate => Chorismate. 5-O-(1-Carboxyvinyl)-3-phosphoshikimate <=> Chorismate + Orthophosphate (R01714, EC 4.2.3.5). Catalysed by chorismate synthase: 117916423, 117928870.

[Tryptophan biosynthesis, chorismate => tryptophan (module M00023, complete in this genome)]
1. Chorismate => Anthranilate. Chorismate + Ammonia <=> Anthranilate + Pyruvate + H2O (R00985, EC 4.1.3.27). Catalysed by anthranilate synthase component I: 117916218, 117927613; anthranilate synthase component II: 117923769. Alternatively: Chorismate + L-Glutamine <=> Anthranilate + Pyruvate + L-Glutamate (R00986, EC 4.1.3.27). Catalysed by anthranilate synthase component I: 117916218, 117927613; anthranilate synthase component II: 117923769.
2. Anthranilate <=> N-(5-Phospho-D-ribosyl)anthranilate. N-(5-Phospho-D-ribosyl)anthranilate + Diphosphate <=> Anthranilate + 5-Phospho-alpha-D-ribose 1-diphosphate (R01073, EC 2.4.2.18). Catalysed by anthranilate phosphoribosyltransferase: 117904880, 117931361.
3. N-(5-Phospho-D-ribosyl)anthranilate <=> 1-(2-Carboxyphenylamino)-1-deoxy-D-ribulose 5-phosphate (R03509, EC 5.3.1.24). Catalysed by phosphoribosylanthranilate isomerase: 117928748.
4. 1-(2-Carboxyphenylamino)-1-deoxy-D-ribulose 5-phosphate <=> Indoleglycerol phosphate. 1-(2-Carboxyphenylamino)-1-deoxy-D-ribulose 5-phosphate <=> Indoleglycerol phosphate + CO2 + H2O (R03508, EC 4.1.1.48). Catalysed by indole-3-glycerol phosphate synthase: 117926472.
5. Indoleglycerol phosphate <=> L-Tryptophan. L-Serine + Indoleglycerol phosphate <=> L-Tryptophan + D-Glyceraldehyde 3-phosphate + H2O (R02722, EC 4.2.1.20). Catalysed by tryptophan synthase alpha chain: 117919016; tryptophan synthase beta chain: 117909522, 117922974; tryptophan synthase beta chain: 117931442.

[Phenylalanine biosynthesis, chorismate => arogenate => phenylalanine (module M00910, complete in this genome)]
1. Chorismate <=> Prephenate (R01715, EC 5.4.99.5). Catalysed by chorismate mutase: 117912186, 117920527, 117930304.
2. Prephenate => L-Arogenate. Oxaloacetate + L-Arogenate <=> L-Aspartate + Prephenate (R01731, EC 2.6.1.78). Catalysed by bifunctional aspartate aminotransferase and glutamate/aspartate-prephenate aminotransferase: 117905333, 117918672. Alternatively: L-Arogenate + 2-Oxoglutarate <=> Prephenate + L-Glutamate (R07276, EC 2.6.1.79). Catalysed by bifunctional aspartate aminotransferase and glutamate/aspartate-prephenate aminotransferase: 117905333, 117918672.
3. L-Arogenate => L-Phenylalanine. L-Arogenate <=> L-Phenylalanine + H2O + CO2 (R00691, EC 4.2.1.51, 4.2.1.91). Catalysed by arogenate/prephenate dehydratase: 117916410, 117916592, 117922963, 117926671.

[Phenylalanine biosynthesis, chorismate => phenylpyruvate => phenylalanine (module M00024, partly present)]
1. Chorismate <=> Prephenate. Reaction R01715 (117912186, 117920527, 117930304), as in step 1 of module M00910.
2. Prephenate => Phenylpyruvate. Prephenate <=> Phenylpyruvate + H2O + CO2 (R01373, EC 4.2.1.51, 4.2.1.91). Catalysed by arogenate/prephenate dehydratase: 117916410, 117916592, 117922963, 117926671.
3. Phenylpyruvate <=> L-Phenylalanine. L-Phenylalanine + 2-Oxoglutarate <=> Phenylpyruvate + L-Glutamate (R00694, EC 2.6.1.1, 2.6.1.5, 2.6.1.9). Catalysed by aspartate aminotransferase, chloroplastic: 117913594; tyrosine aminotransferase: 117909455, 117927179, 117927375, 117927376, 117927377; histidinol-phosphate aminotransferase: 117907633, 117917095; aspartate aminotransferase, cytoplasmic: 117905881, 117913190, 117925418; aspartate aminotransferase, mitochondrial: 117919691, 117925803; bifunctional aspartate aminotransferase and glutamate/aspartate-prephenate aminotransferase: 117905333, 117918672.

[Further reactions]
3-(4-Hydroxyphenyl)pyruvate <=> L-Tyrosine. L-Tyrosine + 2-Oxoglutarate <=> 3-(4-Hydroxyphenyl)pyruvate + L-Glutamate (R00734, EC 2.6.1.1, 2.6.1.5, 2.6.1.9). Catalysed by aspartate aminotransferase, chloroplastic: 117913594; tyrosine aminotransferase: 117909455, 117927179, 117927375, 117927376, 117927377; histidinol-phosphate aminotransferase: 117907633, 117917095; aspartate aminotransferase, cytoplasmic: 117905881, 117913190, 117925418; aspartate aminotransferase, mitochondrial: 117919691, 117925803; bifunctional aspartate aminotransferase and glutamate/aspartate-prephenate aminotransferase: 117905333, 117918672.
L-Arogenate => L-Tyrosine. L-Arogenate + NADP+ <=> L-Tyrosine + CO2 + NADPH + H+ (R00733, EC 1.3.1.78). Catalysed by arogenate dehydrogenase (NADP+), plant: 117921766, 117922150, 117922154, 117927604.
Indoleglycerol phosphate <=> Indole. Indoleglycerol phosphate <=> Indole + D-Glyceraldehyde 3-phosphate (R02340, EC 4.2.1.20). Catalysed by tryptophan synthase alpha chain: 117919016; tryptophan synthase beta chain: 117909522, 117922974; tryptophan synthase beta chain: 117931442.
Indole => L-Tryptophan. L-Serine + Indole <=> L-Tryptophan + H2O (R00674, EC 4.2.1.20). Catalysed by tryptophan synthase alpha chain: 117919016; tryptophan synthase beta chain: 117909522, 117922974; tryptophan synthase beta chain: 117931442.

[Modules complete in this genome]
Shikimate pathway, phosphoenolpyruvate + erythrose-4P => chorismate (M00022)
Tryptophan biosynthesis, chorismate => tryptophan (M00023)
Tyrosine biosynthesis, chorismate => arogenate => tyrosine (M00040)
Phenylalanine biosynthesis, chorismate => arogenate => phenylalanine (M00910)
